Cell cycle organisation > mitosis and meiosis > sister chromatid separation > spindle assembly checkpoint machinery > checkpoint protein (BUB3)
Aquilegia oxysepala, MapMan bin assignment (PLAZA 5.0)

Identifier: 13.3.4.5.2
Parent bin: Cell cycle organisation > mitosis and meiosis > sister chromatid separation > spindle assembly checkpoint machinery

Genes assigned to this bin (3):
- Aqoxy3G00474
- Aqoxy6G02690
- Aqoxy5G00888
